Organism: Shigella dysenteriae Sd197, genome GCF_000012005.1 (Gammaproteobacteria); 14 of 16 orthologous groups of one pathway present.

- GltA, Citrate synthase (COG0372; EC 2.3.3.16): SDY_RS03180 (WP_000132663.1, 427 aa)
- AcnB, Aconitase B (COG1049; EC 4.2.1.3): SDY_RS00115 (WP_011378536.1, 865 aa)
- Icd, Isocitrate dehydrogenase (COG0538; EC 1.1.1.42): SDY_RS09890 (WP_000444472.1, 416 aa)
- LeuB, Isocitrate dehydrogenase (COG0473; EC 1.1.1.42): SDY_RS00500 (WP_000042324.1, 363 aa), SDY_RS08350 (WP_000978503.1, 361 aa)
- SucA, 2-oxoglutarate dehydrogenase complex, dehydrogenase (E1) component (COG0567; EC 1.2.4.2): SDY_RS03210 (WP_001181467.1, 933 aa)
- SucD, Succinyl-CoA synthetase, alpha subunit (COG0074; EC 6.2.1.5): SDY_RS01325 (WP_000580892.1, 556 aa), SDY_RS03225 (WP_000025448.1, 289 aa)
- SucC, Succinyl-CoA synthetase, beta subunit (COG0045; EC 6.2.1.5): SDY_RS03220 (WP_001048585.1, 388 aa)
- SdhA, Succinate dehydrogenase, flavoprotein subunit (COG1053; EC 1.3.5.1): SDY_RS03200 (WP_000775528.1, 588 aa), SDY_RS21725 (WP_001192973.1, 602 aa)
- SdhB/FrdB, Succinate dehydrogenase, Fe-S protein subunit (COG0479; EC 1.3.5.1): SDY_RS03205 (WP_001235253.1, 238 aa), SDY_RS21720 (WP_000829501.1, 244 aa)
- TtdA, Fumarate hydratase class I, N-terminal domain (COG1951; EC 4.2.1.2): SDY_RS08970 (WP_000066631.1, 548 aa), SDY_RS20870 (WP_000066681.1, 548 aa)
- FumA, Fumarate hydratase class I, C-terminal domain (COG1838; EC 4.2.1.2): SDY_RS08970 (WP_000066631.1, 548 aa), SDY_RS20870 (WP_000066681.1, 548 aa)
- FumC, Fumarase hydratase, class II (COG0114; EC 4.2.1.2): SDY_RS08965 (WP_001099094.1, 467 aa)
- Mdh, Malate dehydrogenase (COG0039; EC 1.1.1.37): SDY_RS16795 (WP_005018898.1, 312 aa)
- AllD, Malate dehydrogenase (COG2055; EC 1.1.1.37): SDY_RS03885 (WP_000443496.1, 361 aa)
Not found in this genome: AcnA (COG1048), IcdM (COG2838)

Pathway or system: TCA cycle.
